Pathway: Purine metabolism - Vibrio nigripulchritudo
KEGG pathway vni00230
Organism: Vibrio nigripulchritudo (Prokaryotes > Bacteria > other Gammaproteobacteria > Vibrio)
Derived from the reference map by orthology, which does not show that the pathway is active here.
Class: Metabolism > Nucleotide metabolism

De novo purine biosynthesis, PRPP + glutamine => IMP (module M00048, complete in this genome):
1. 5-Phospho-alpha-D-ribose 1-diphosphate + L-Glutamine => 5-Phosphoribosylamine. 5-Phosphoribosylamine + Diphosphate + L-Glutamate <=> L-Glutamine + 5-Phospho-alpha-D-ribose 1-diphosphate + H2O (R01072, EC 2.4.2.14). Catalysed by amidophosphoribosyltransferase: purF (VIBNI_A0809).
2. 5-Phosphoribosylamine => 5'-Phosphoribosylglycinamide. ATP + 5-Phosphoribosylamine + Glycine <=> ADP + Orthophosphate + 5'-Phosphoribosylglycinamide (R04144, EC 6.3.4.13). Catalysed by phosphoribosylamine---glycine ligase: purD (VIBNI_A3313).
3. 5'-Phosphoribosylglycinamide => 5'-Phosphoribosyl-N-formylglycinamide. 10-Formyltetrahydrofolate + 5'-Phosphoribosylglycinamide <=> Tetrahydrofolate + 5'-Phosphoribosyl-N-formylglycinamide (R04325, EC 2.1.2.2). Catalysed by phosphoribosylglycinamide formyltransferase 1: purN (VIBNI_A2471). Alternatively: Formate + ATP + 5'-Phosphoribosylglycinamide <=> ADP + Orthophosphate + 5'-Phosphoribosyl-N-formylglycinamide (R06974, EC 6.3.1.21). Catalysed by phosphoribosylglycinamide formyltransferase 2: purT (VIBNI_A1414).
4. 5'-Phosphoribosyl-N-formylglycinamide => 2-(Formamido)-N1-(5'-phosphoribosyl)acetamidine. ATP + 5'-Phosphoribosyl-N-formylglycinamide + L-Glutamine + H2O <=> ADP + Orthophosphate + 2-(Formamido)-N1-(5'-phosphoribosyl)acetamidine + L-Glutamate (R04463, EC 6.3.5.3). Catalysed by phosphoribosylformylglycinamidine synthase: purL (VIBNI_A0642).
5. 2-(Formamido)-N1-(5'-phosphoribosyl)acetamidine => Aminoimidazole ribotide. ATP + 2-(Formamido)-N1-(5'-phosphoribosyl)acetamidine <=> ADP + Orthophosphate + Aminoimidazole ribotide (R04208, EC 6.3.3.1). Catalysed by phosphoribosylformylglycinamidine cyclo-ligase: purM (VIBNI_A2470).
6. Aminoimidazole ribotide => 5-Carboxyamino-1-(5-phospho-D-ribosyl)imidazole. ATP + Aminoimidazole ribotide + HCO3- <=> ADP + Orthophosphate + 5-Carboxyamino-1-(5-phospho-D-ribosyl)imidazole (R07404, EC 6.3.4.18). Catalysed by 5-(carboxyamino)imidazole ribonucleotide synthase: VIBNI_A3831.
7. 5-Carboxyamino-1-(5-phospho-D-ribosyl)imidazole <=> 1-(5-Phospho-D-ribosyl)-5-amino-4-imidazolecarboxylate (R07405, EC 5.4.99.18). Catalysed by 5-(carboxyamino)imidazole ribonucleotide mutase: purE (VIBNI_A3830).
8. 1-(5-Phospho-D-ribosyl)-5-amino-4-imidazolecarboxylate <=> 1-(5'-Phosphoribosyl)-5-amino-4-(N-succinocarboxamide)-imidazole. ATP + 1-(5-Phospho-D-ribosyl)-5-amino-4-imidazolecarboxylate + L-Aspartate <=> ADP + Orthophosphate + 1-(5'-Phosphoribosyl)-5-amino-4-(N-succinocarboxamide)-imidazole (R04591, EC 6.3.2.6). Catalysed by phosphoribosylaminoimidazole-succinocarboxamide synthase: VIBNI_A1162.
9. 1-(5'-Phosphoribosyl)-5-amino-4-(N-succinocarboxamide)-imidazole <=> 1-(5'-Phosphoribosyl)-5-amino-4-imidazolecarboxamide. 1-(5'-Phosphoribosyl)-5-amino-4-(N-succinocarboxamide)-imidazole <=> Fumarate + 1-(5'-Phosphoribosyl)-5-amino-4-imidazolecarboxamide (R04559, EC 4.3.2.2). Catalysed by adenylosuccinate lyase: purB (VIBNI_A2137).
10. 1-(5'-Phosphoribosyl)-5-amino-4-imidazolecarboxamide => 1-(5'-Phosphoribosyl)-5-formamido-4-imidazolecarboxamide. 10-Formyltetrahydrofolate + 1-(5'-Phosphoribosyl)-5-amino-4-imidazolecarboxamide <=> Tetrahydrofolate + 1-(5'-Phosphoribosyl)-5-formamido-4-imidazolecarboxamide (R04560, EC 2.1.2.3). Catalysed by phosphoribosylaminoimidazolecarboxamide formyltransferase / IMP cyclohydrolase: purH (VIBNI_A3312).
11. 1-(5'-Phosphoribosyl)-5-formamido-4-imidazolecarboxamide <=> IMP. IMP + H2O <=> 1-(5'-Phosphoribosyl)-5-formamido-4-imidazolecarboxamide (R01127, EC 3.5.4.10). Catalysed by phosphoribosylaminoimidazolecarboxamide formyltransferase / IMP cyclohydrolase: purH.

Adenine ribonucleotide degradation, AMP => Urate (module M00958, complete in this genome):
1. AMP => IMP. Reaction R00181. No gene is listed for this step.
2. IMP => Inosine. IMP + H2O <=> Inosine + Orthophosphate (R01126, EC 3.1.3.5). Catalysed by 5'-nucleotidase: VIBNI_B1186; 5'/3'-nucleotidase: surE (VIBNI_A0134); 5'-nucleotidase / UDP-sugar diphosphatase: VIBNI_B0864.
3. From the substrate of step 1: AMP => Adenosine. AMP + H2O <=> Adenosine + Orthophosphate (R00183, EC 3.1.3.5). Catalysed by 5'-nucleotidase: VIBNI_B1186; 5'/3'-nucleotidase: surE; 5'-nucleotidase / UDP-sugar diphosphatase: VIBNI_B0864.
4. Adenosine => Inosine. Adenosine + H2O <=> Inosine + Ammonia (R01560, EC 3.5.4.4). Catalysed by adenosine deaminase: add (VIBNI_A3483); purine-nucleoside/S-methyl-5'-thioadenosine phosphorylase / adenosine deaminase: VIBNI_A0387.
5. Inosine <=> Hypoxanthine. Inosine + Orthophosphate <=> Hypoxanthine + alpha-D-Ribose 1-phosphate (R01863, EC 2.4.2.1). Catalysed by purine-nucleoside phosphorylase: deoD (VIBNI_A0496), deoD (VIBNI_B1755); purine-nucleoside/S-methyl-5'-thioadenosine phosphorylase / adenosine deaminase: VIBNI_A0387; purine/pyrimidine-nucleoside phosphorylase: VIBNI_B1549.
6. Hypoxanthine => Xanthine. Hypoxanthine + NAD+ + H2O <=> Xanthine + NADH + H+ (R01768, EC 1.17.1.4). Catalysed by xanthine dehydrogenase small subunit: xdhA (VIBNI_B1481); xanthine dehydrogenase large subunit: xdhB (VIBNI_B1482).
7. Xanthine => Urate. Xanthine + NAD+ + H2O <=> Urate + NADH + H+ (R02103, EC 1.17.1.4). Catalysed by xanthine dehydrogenase small subunit: xdhA; xanthine dehydrogenase large subunit: xdhB.

Guanine ribonucleotide biosynthesis, IMP => GDP,GTP (module M00050, complete in this genome):
1. IMP => Xanthosine 5'-phosphate. IMP + NAD+ + H2O <=> Xanthosine 5'-phosphate + NADH + H+ (R01130, EC 1.1.1.205). Catalysed by IMP dehydrogenase: guaB (VIBNI_A2768).
2. Xanthosine 5'-phosphate => GMP. ATP + Xanthosine 5'-phosphate + Ammonia <=> AMP + Diphosphate + GMP (R01230, EC 6.3.5.2). Catalysed by GMP synthase (glutamine-hydrolysing): VIBNI_A0864, guaA (VIBNI_A2767). Alternatively: ATP + Xanthosine 5'-phosphate + L-Glutamine + H2O <=> AMP + Diphosphate + GMP + L-Glutamate (R01231, EC 6.3.5.2). Catalysed by GMP synthase (glutamine-hydrolysing): VIBNI_A0864, guaA.
3. GMP <=> GDP. ATP + GMP <=> ADP + GDP (R00332, EC 2.7.4.8). Catalysed by guanylate kinase: gmk (VIBNI_A3710).
4. GDP <=> GTP. ATP + GDP <=> ADP + GTP (R00330, EC 2.7.4.6). Catalysed by nucleoside-diphosphate kinase: ndk (VIBNI_A2779).

Adenine ribonucleotide biosynthesis, IMP => ADP,ATP (module M00049, complete in this genome):
1. IMP => N6-(1,2-Dicarboxyethyl)-AMP. GTP + IMP + L-Aspartate <=> GDP + Orthophosphate + N6-(1,2-Dicarboxyethyl)-AMP (R01135, EC 6.3.4.4). Catalysed by adenylosuccinate synthase: purA (VIBNI_A3213).
2. N6-(1,2-Dicarboxyethyl)-AMP => AMP. N6-(1,2-Dicarboxyethyl)-AMP <=> Fumarate + AMP (R01083, EC 4.3.2.2). Catalysed by adenylosuccinate lyase: purB.
3. AMP <=> ADP. ATP + AMP <=> 2 ADP (R00127, EC 2.7.4.3). Catalysed by adenylate kinase: adk (VIBNI_A2600).
4. ADP <=> ATP. ATP + NDP <=> ADP + Nucleoside triphosphate (R00331, EC 2.7.4.6). Catalysed by nucleoside-diphosphate kinase: ndk.

Deoxyribonucleotide biosynthesis, ADP/GDP/CDP/UDP => dATP/dGTP/dCTP/dUTP (module M00053, complete in this genome):
1. ADP => dADP. dADP + Thioredoxin disulfide + H2O <=> Thioredoxin + ADP (R02017, EC 1.17.4.1). Catalysed by ribonucleoside-diphosphate reductase alpha chain: nrdA (VIBNI_A2053), rnr (VIBNI_B0190); ribonucleoside-diphosphate reductase beta chain: nrdB (VIBNI_A2054), Rrm2b (VIBNI_B0191).
2. dADP <=> dATP. ATP + dADP <=> ADP + dATP (R01137, EC 2.7.4.6). Catalysed by nucleoside-diphosphate kinase: ndk.
3. New starting compound: GDP => dGDP. dGDP + Thioredoxin disulfide + H2O <=> GDP + Thioredoxin (R02019, EC 1.17.4.1). Catalysed by ribonucleoside-diphosphate reductase alpha chain: nrdA, rnr; ribonucleoside-diphosphate reductase beta chain: nrdB, Rrm2b.
4. dGDP <=> dGTP. ATP + dGDP <=> ADP + dGTP (R01857, EC 2.7.4.6). Catalysed by nucleoside-diphosphate kinase: ndk.
5. New starting compound: CDP => dCDP. dCDP + Thioredoxin disulfide + H2O <=> Thioredoxin + CDP (R02024, EC 1.17.4.1). Catalysed by ribonucleoside-diphosphate reductase alpha chain: nrdA, rnr; ribonucleoside-diphosphate reductase beta chain: nrdB, Rrm2b.
6. dCDP => dCTP. ATP + dCDP <=> ADP + dCTP (R02326, EC 2.7.4.6). Catalysed by nucleoside-diphosphate kinase: ndk.
7. New starting compound: UDP => dUDP. dUDP + Thioredoxin disulfide + H2O <=> Thioredoxin + UDP (R02018, EC 1.17.4.1). Catalysed by ribonucleoside-diphosphate reductase alpha chain: nrdA, rnr; ribonucleoside-diphosphate reductase beta chain: nrdB, Rrm2b.
8. dUDP => dUTP. ATP + dUDP <=> ADP + dUTP (R02331, EC 2.7.4.6). Catalysed by nucleoside-diphosphate kinase: ndk.

Guanine ribonucleotide degradation, GMP => Urate (module M00959, complete in this genome):
1. GMP => Guanosine. GMP + H2O <=> Guanosine + Orthophosphate (R01227, EC 3.1.3.5). Catalysed by 5'-nucleotidase: VIBNI_B1186; 5'/3'-nucleotidase: surE; 5'-nucleotidase / UDP-sugar diphosphatase: VIBNI_B0864.
2. Guanosine <=> Guanine. Guanosine + Orthophosphate <=> Guanine + alpha-D-Ribose 1-phosphate (R02147, EC 2.4.2.1). Catalysed by purine-nucleoside phosphorylase: deoD; purine-nucleoside/S-methyl-5'-thioadenosine phosphorylase / adenosine deaminase: VIBNI_A0387; purine/pyrimidine-nucleoside phosphorylase: VIBNI_B1549.
3. Guanine => Xanthine. Guanine + H2O <=> Xanthine + Ammonia (R01676, EC 3.5.4.3). Catalysed by guanine deaminase: guaD (VIBNI_B1484).
4. Xanthine => Urate. Reaction R02103 (xdhA, xdhB), as in step 7 of module M00958.

Purine degradation, xanthine => urea (module M00546, partly present):
1. Xanthine => Urate. Reaction R02103 (xdhA, xdhB), as in step 7 of module M00958.
2. Urate => 5-Hydroxyisourate. Reaction R02106 or R09514. No gene is listed for this step.
3. 5-Hydroxyisourate => 5-Hydroxy-2-oxo-4-ureido-2,5-dihydro-1H-imidazole-5-carboxylate. 5-Hydroxyisourate + H2O <=> 5-Hydroxy-2-oxo-4-ureido-2,5-dihydro-1H-imidazole-5-carboxylate (R06601, EC 3.5.2.17). Catalysed by 5-hydroxyisourate hydrolase: pucM (VIBNI_B1438).
4. 5-Hydroxy-2-oxo-4-ureido-2,5-dihydro-1H-imidazole-5-carboxylate => (S)-Allantoin. 5-Hydroxy-2-oxo-4-ureido-2,5-dihydro-1H-imidazole-5-carboxylate <=> (S)-Allantoin + CO2 (R06604, EC 4.1.1.97). Catalysed by 2-oxo-4-hydroxy-4-carboxy-5-ureidoimidazoline decarboxylase: VIBNI_B1436.
5. (S)-Allantoin <=> Allantoate. (S)-Allantoin + H2O <=> Allantoate (R02425, EC 3.5.2.5). Catalysed by allantoinase: puuE (VIBNI_B1437).
6. Allantoate <=> Urea. Allantoate + H2O <=> (S)-Ureidoglycolate + Urea (R02422, EC 3.5.3.4). Catalysed by allantoicase: VIBNI_B1435.

Further reactions:
* D-Ribose 5-phosphate => 5-Phospho-alpha-D-ribose 1-diphosphate. ATP + D-Ribose 5-phosphate <=> AMP + 5-Phospho-alpha-D-ribose 1-diphosphate (R01049, EC 2.7.6.1). Catalysed by ribose-phosphate pyrophosphokinase: prs (VIBNI_A2684).
* 1-(5'-Phosphoribosyl)-5-amino-4-imidazolecarboxamide <=> 5-Amino-4-imidazolecarboxyamide. 1-(5'-Phosphoribosyl)-5-amino-4-imidazolecarboxamide + Diphosphate <=> 5-Amino-4-imidazolecarboxyamide + 5-Phospho-alpha-D-ribose 1-diphosphate (R04378, EC 2.4.2.7). Catalysed by adenine phosphoribosyltransferase: apt (VIBNI_A0814).
* AMP => Adenine. AMP + H2O <=> Adenine + D-Ribose 5-phosphate (R00182, EC 3.2.2.4). Catalysed by pyrimidine/purine-5'-nucleotide nucleosidase: VIBNI_A2521.
* Adenine => Hypoxanthine. Adenine + H2O <=> Hypoxanthine + Ammonia (R01244, EC 3.5.4.2). Catalysed by adenine deaminase: AAH1 (VIBNI_B1646).
* Hypoxanthine => IMP. IMP + Diphosphate <=> Hypoxanthine + 5-Phospho-alpha-D-ribose 1-diphosphate (R01132, EC 2.4.2.8). Catalysed by hypoxanthine phosphoribosyltransferase: hpt (VIBNI_A0185).
* Adenine <=> Deoxyadenosine. Deoxyadenosine + Orthophosphate <=> Adenine + 2-Deoxy-D-ribose 1-phosphate (R02557, EC 2.4.2.1). Catalysed by purine-nucleoside phosphorylase: deoD.
* dAMP <=> dADP. ATP + dAMP <=> ADP + dADP (R01547, EC 2.7.4.3). Catalysed by adenylate kinase: adk.
* dAMP <=> Deoxyadenosine. dAMP + H2O <=> Deoxyadenosine + Orthophosphate (R02088, EC 3.1.3.5, 3.1.3.89). Catalysed by 5'-nucleotidase: VIBNI_B1186; 5'/3'-nucleotidase: surE; 5'-deoxynucleotidase: yfbR (VIBNI_A2417); 5'-nucleotidase / UDP-sugar diphosphatase: VIBNI_B0864.
* Deoxyadenosine => Deoxyinosine. Deoxyadenosine + H2O <=> Deoxyinosine + Ammonia (R02556, EC 3.5.4.4). Catalysed by adenosine deaminase: add.
* Deoxyinosine <=> Hypoxanthine. Deoxyinosine + Orthophosphate <=> Hypoxanthine + 2-Deoxy-D-ribose 1-phosphate (R02748, EC 2.4.2.1). Catalysed by purine-nucleoside phosphorylase: deoD.
* AMP <=> Adenine. AMP + Diphosphate <=> Adenine + 5-Phospho-alpha-D-ribose 1-diphosphate (R00190, EC 2.4.2.7). Catalysed by adenine phosphoribosyltransferase: apt.
* Inosine <=> IMP. ATP + Inosine <=> ADP + IMP (R01131, EC 2.7.1.73). Catalysed by inosine kinase: gsk (VIBNI_A1044), gsk (VIBNI_B0901).
* Adenosine <=> Adenine. Adenosine + Orthophosphate <=> Adenine + alpha-D-Ribose 1-phosphate (R01561, EC 2.4.2.1). Catalysed by purine-nucleoside phosphorylase: deoD; purine-nucleoside/S-methyl-5'-thioadenosine phosphorylase / adenosine deaminase: VIBNI_A0387; purine/pyrimidine-nucleoside phosphorylase: VIBNI_B1549.
* Xanthine => Xanthosine 5'-phosphate. Xanthosine 5'-phosphate + Diphosphate <=> Xanthine + 5-Phospho-alpha-D-ribose 1-diphosphate (R02142, EC 2.4.2.22, 2.4.2.8). Catalysed by hypoxanthine phosphoribosyltransferase: hpt; xanthine phosphoribosyltransferase: gpt (VIBNI_A0647).
* Xanthosine 5'-phosphate => Xanthosine. Xanthosine 5'-phosphate + H2O <=> Xanthosine + Orthophosphate (R02719, EC 3.1.3.5). Catalysed by 5'-nucleotidase: VIBNI_B1186; 5'/3'-nucleotidase: surE; 5'-nucleotidase / UDP-sugar diphosphatase: VIBNI_B0864.
* Xanthosine <=> Xanthine. Xanthosine + Orthophosphate <=> Xanthine + alpha-D-Ribose 1-phosphate (R02297, EC 2.4.2.1). Catalysed by purine-nucleoside phosphorylase: deoD; purine/pyrimidine-nucleoside phosphorylase: VIBNI_B1549.
* Allantoate => (S)-Ureidoglycine. Allantoate + H2O <=> (S)-Ureidoglycine + Ammonia + CO2 (R02423, EC 3.5.3.9). Catalysed by allantoate deiminase: VIBNI_B0566.
* (S)-Ureidoglycolate <=> Urea + Glyoxylate. (S)-Ureidoglycolate <=> Glyoxylate + Urea (R00776, EC 4.3.2.3). Catalysed by ureidoglycolate lyase: allA (VIBNI_B1434).
* Urea => HCO3- + Ammonia. Urea + 2 H2O <=> HCO3- + 2 Ammonia (R13420, EC 3.5.1.5). Catalysed by urease subunit alpha: ureC (VIBNI_B0598); urease subunit gamma/beta: ureA (VIBNI_B0599).
* P1,P4-Bis(5'-adenosyl)tetraphosphate => ADP. P1,P4-Bis(5'-adenosyl)tetraphosphate + H2O <=> 2 ADP (R00125, EC 3.6.1.41). Catalysed by bis(5'-nucleosyl)-tetraphosphatase (symmetrical): apaH (VIBNI_A2920).
* ATP => AMP. ATP + H2O <=> AMP + Diphosphate (R00087, EC 3.6.1.9). Catalysed by nucleoside triphosphate diphosphatase: mazG (VIBNI_A0127).
* ATP => 3',5'-Cyclic AMP. ATP <=> 3',5'-Cyclic AMP + Diphosphate (R00089, EC 4.6.1.1). Catalysed by adenylate cyclase, class 1: cyaA (VIBNI_A3770); adenylate cyclase, class 2: cyaB (VIBNI_B0142).
* 3',5'-Cyclic AMP => AMP. 3',5'-Cyclic AMP + H2O <=> AMP (R00191, EC 3.1.4.53). Catalysed by 3',5'-cyclic-AMP phosphodiesterase: cpdA (VIBNI_A0199), VIBNI_B0581.
* ATP => dATP. ATP + Formate <=> dATP + CO2 + H2O (R11634, EC 1.1.98.6). Catalysed by ribonucleoside-triphosphate reductase (formate): nrdD (VIBNI_B1170).
* GMP => IMP. IMP + Ammonia + NADP+ <=> GMP + NADPH + H+ (R01134, EC 1.7.1.7). Catalysed by GMP reductase: guaC (VIBNI_B1235).
* GMP <=> Guanosine. ATP + Guanosine <=> ADP + GMP (R01228, EC 2.7.1.73). Catalysed by inosine kinase: gsk.
* Guanine => GMP. GMP + Diphosphate <=> Guanine + 5-Phospho-alpha-D-ribose 1-diphosphate (R01229, EC 2.4.2.22, 2.4.2.8). Catalysed by hypoxanthine phosphoribosyltransferase: hpt; xanthine phosphoribosyltransferase: gpt.
* dGTP => dGMP. dGTP + H2O <=> dGMP + Diphosphate (R01855, EC 3.6.1.-). Catalysed by XTP/dITP diphosphohydrolase: rdgB (VIBNI_A0050).
* dGMP <=> Deoxyguanosine. dGMP + H2O <=> Deoxyguanosine + Orthophosphate (R01968, EC 3.1.3.5, 3.1.3.89). Catalysed by 5'-nucleotidase: VIBNI_B1186; 5'/3'-nucleotidase: surE; 5'-deoxynucleotidase: yfbR; 5'-nucleotidase / UDP-sugar diphosphatase: VIBNI_B0864.
* dGMP <=> dGDP. ATP + dGMP <=> ADP + dGDP (R02090, EC 2.7.4.8). Catalysed by guanylate kinase: gmk.
* N6-Succino-2-amino-2'-deoxyadenylate => dZMP. N6-Succino-2-amino-2'-deoxyadenylate <=> dZMP + Fumarate (R12851, EC 4.3.2.2). Catalysed by adenylosuccinate lyase: purB.
* dZMP => dZDP. dZMP + ATP <=> dZDP + ADP (R12852, EC 2.7.4.8). Catalysed by guanylate kinase: gmk.
* dZDP => dZTP. dZDP + ATP <=> dZTP + ADP (R12853, EC 2.7.4.6). Catalysed by nucleoside-diphosphate kinase: ndk.
* Deoxyguanosine <=> Guanine. Deoxyguanosine + Orthophosphate <=> Guanine + 2-Deoxy-D-ribose 1-phosphate (R01969, EC 2.4.2.1). Catalysed by purine-nucleoside phosphorylase: deoD.
* dGTP => Deoxyguanosine. dGTP + H2O <=> Deoxyguanosine + Triphosphate (R01856, EC 3.1.5.1). Catalysed by dGTPase: dgt (VIBNI_A0616), VIBNI_A2418.
* GTP => GMP. GTP + H2O <=> GMP + Diphosphate (R00426, EC 3.6.1.9). Catalysed by nucleoside triphosphate diphosphatase: mazG.
* GTP => Guanosine 3'-diphosphate 5'-triphosphate. ATP + GTP <=> AMP + Guanosine 3'-diphosphate 5'-triphosphate (R00429, EC 2.7.6.5). Catalysed by GTP pyrophosphokinase: relA (VIBNI_A0126); GTP diphosphokinase / guanosine-3',5'-bis(diphosphate) 3'-diphosphatase: spoT (VIBNI_A3712).
* Guanosine 3'-diphosphate 5'-triphosphate <=> Guanosine 3',5'-bis(diphosphate). Guanosine 3'-diphosphate 5'-triphosphate + H2O <=> Guanosine 3',5'-bis(diphosphate) + Orthophosphate (R03409, EC 3.6.1.11, 3.6.1.40). Catalysed by exopolyphosphatase / guanosine-5'-triphosphate,3'-diphosphate pyrophosphatase: ppx (VIBNI_A0408), gpp (VIBNI_A3788).
* Guanosine 3',5'-bis(diphosphate) <=> GDP. Guanosine 3',5'-bis(diphosphate) + H2O <=> GDP + Diphosphate (R00336, EC 3.1.7.2). Catalysed by GTP diphosphokinase / guanosine-3',5'-bis(diphosphate) 3'-diphosphatase: spoT.
* GTP => 3',5'-Cyclic GMP. GTP <=> 3',5'-Cyclic GMP + Diphosphate (R00434, EC 4.6.1.1). Catalysed by adenylate cyclase, class 1: cyaA; adenylate cyclase, class 2: cyaB.
* GTP => dGTP. GTP + Formate <=> dGTP + CO2 + H2O (R11633, EC 1.1.98.6). Catalysed by ribonucleoside-triphosphate reductase (formate): nrdD.
* ITP => IDP. ITP + H2O <=> IDP + Orthophosphate (R00719, EC 3.6.1.73). Catalysed by inosine/xanthosine triphosphatase: VIBNI_A0381.
* IDP <=> ITP. ATP + IDP <=> ADP + ITP (R00722, EC 2.7.4.6). Catalysed by nucleoside-diphosphate kinase: ndk.
* ITP => IMP. ITP + H2O <=> IMP + Diphosphate (R00720, EC 3.6.1.66). Catalysed by XTP/dITP diphosphohydrolase: rdgB; nucleoside triphosphate diphosphatase: mazG.
* ADP-ribose => D-Ribose 5-phosphate. ADP-ribose + H2O <=> AMP + D-Ribose 5-phosphate (R01054, EC 3.6.1.13, 3.6.1.-). Catalysed by ADP-ribose diphosphatase: nudF (VIBNI_A0197), VIBNI_B0914; ADP compounds hydrolase: nudE (VIBNI_A3368).
* alpha-D-Ribose 1-phosphate <=> D-Ribose 5-phosphate (R01057, EC 5.4.2.2, 5.4.2.7). Catalysed by phosphoglucomutase: pgm (VIBNI_A2572); phosphopentomutase: deoB (VIBNI_A0495).
* XTP => Xanthosine 5'-phosphate. XTP + H2O <=> Xanthosine 5'-phosphate + Diphosphate (R02720, EC 3.6.1.66). Catalysed by XTP/dITP diphosphohydrolase: rdgB.
* dIDP <=> dITP. ATP + dIDP <=> ADP + dITP (R03530, EC 2.7.4.6). Catalysed by nucleoside-diphosphate kinase: ndk.
* dITP => 2'-Deoxyinosine 5'-phosphate. dITP + H2O <=> 2'-Deoxyinosine 5'-phosphate + Diphosphate (R03531, EC 3.6.1.66). Catalysed by XTP/dITP diphosphohydrolase: rdgB.
* 2',3'-Cyclic AMP => 3'-AMP. 2',3'-Cyclic AMP + H2O <=> 3'-AMP (R03537, EC 3.1.4.16). Catalysed by 2',3'-cyclic-nucleotide 2'-phosphodiesterase / 3'-nucleotidase: cpdB (VIBNI_A3138).
* 3'-AMP => Adenosine. 3'-AMP + H2O <=> Adenosine + Orthophosphate (R01562, EC 3.1.3.6). Catalysed by 2',3'-cyclic-nucleotide 2'-phosphodiesterase / 3'-nucleotidase: cpdB; 5'/3'-nucleotidase: surE.
* 2',3'-Cyclic GMP => Guanosine 3'-phosphate. 2',3'-Cyclic GMP + H2O <=> Guanosine 3'-phosphate (R05135, EC 3.1.4.16). Catalysed by 2',3'-cyclic-nucleotide 2'-phosphodiesterase / 3'-nucleotidase: cpdB.
* Guanosine 3'-phosphate => Guanosine. Guanosine 3'-phosphate + H2O <=> Guanosine + Orthophosphate (R02148, EC 3.1.3.6). Catalysed by 2',3'-cyclic-nucleotide 2'-phosphodiesterase / 3'-nucleotidase: cpdB; 5'/3'-nucleotidase: surE.
* Sulfate => Adenylyl sulfate. ATP + Sulfate <=> Diphosphate + Adenylyl sulfate (R00529, EC 2.7.7.4). Catalysed by sulfate adenylyltransferase subunit 1: cysN (VIBNI_A3135); sulfate adenylyltransferase subunit 2: cysD (VIBNI_A3136).
* Adenylyl sulfate => 3'-Phosphoadenylyl sulfate. ATP + Adenylyl sulfate <=> ADP + 3'-Phosphoadenylyl sulfate (R00509, EC 2.7.1.25). Catalysed by adenylylsulfate kinase: cysC (VIBNI_A3133).

Modules complete in this genome:
* De novo purine biosynthesis, PRPP + glutamine => IMP (M00048)
* Adenine ribonucleotide biosynthesis, IMP => ADP,ATP (M00049)
* Guanine ribonucleotide biosynthesis, IMP => GDP,GTP (M00050)
* Deoxyribonucleotide biosynthesis, ADP/GDP/CDP/UDP => dATP/dGTP/dCTP/dUTP (M00053)
* PRPP biosynthesis, ribose-5P => PRPP (M00005)
* Guanine ribonucleotide degradation, GMP => Urate (M00959)
* Adenine ribonucleotide degradation, AMP => Urate (M00958)
